Gut microbiome atlas model msp_1296c: Fatty acid elongation
Organism: unclassified Ruminococcaceae (metagenomic species pangenome msp_1296c)
7 reactions.
The model file names no subsystems; reactions are grouped by the subsystem or pathway that their identifiers have in BiGG, VMH, KEGG or MetaCyc, so a group may be only a fragment of its pathway.

1. Acetyl-CoA:acetyl-CoA C-acetyltransferase (rxn00874), EC 2.3.1.9, 2.3.1.16
   CoA + 3-Oxohexanoyl-CoA -> Acetyl-CoA + Butyryl-CoA  (cytosol)

2. (S)-3-Hydroxydodecanoyl-CoA hydro-lyase (rxn02911), EC 4.2.1.17, 4.2.1.74
   (S)-3-Hydroxydodecanoyl-CoA <-> H2O + (2E)-Dodecenoyl-CoA  (cytosol)

3. (S)-3-Hydroxyhexadecanoyl-CoA hydro-lyase (rxn03240), EC 4.2.1.17, 4.2.1.74
   (S)-3-Hydroxyhexadecanoyl-CoA <-> H2O + (2E)-Hexadecenoyl-CoA  (cytosol)

4. (S)-3-Hydroxytetradecanoyl-CoA hydro-lyase (rxn03241), EC 4.2.1.17, 4.2.1.74
   (S)-3-Hydroxytetradecanoyl-CoA <-> H2O + (2E)-Tetradecenoyl-CoA  (cytosol)

5. (S)-Hydroxydecanoyl-CoA hydro-lyase (rxn03245), EC 4.2.1.17, 4.2.1.74
   (S)-Hydroxydecanoyl-CoA <-> H2O + (2E)-Decenoyl-CoA  (cytosol)

6. (S)-Hydroxyoctanoyl-CoA hydro-lyase (rxn03247), EC 4.2.1.17, 4.2.1.74
   (S)-Hydroxyoctanoyl-CoA <-> H2O + (2E)-Octenoyl-CoA  (cytosol)

7. (S)-Hydroxyhexanoyl-CoA hydro-lyase (rxn03250), EC 4.2.1.17, 4.2.1.74
   (S)-Hydroxyhexanoyl-CoA <-> H2O + (2E)-Hexenoyl-CoA  (cytosol)